# Streptomycin biosynthesis - Petrocella atlantisensis
KEGG pathway cbar00521
Organism: Petrocella atlantisensis (Prokaryotes > Bacteria > Clostridia > Petrocella)
Genes are placed on KEGG's reference pathway by orthology. The organism may not use every step.
Class: Metabolism > Biosynthesis of other secondary metabolites

Streptomycin is an aminocyclitol-aminoglycoside antibiotic produced by Streptomyces griseus. Streptomycin consists of aminocyclitol (streptidine), 6-deoxyhexose (streptose), and N-methyl-L-glucosamine moieties, which are formed by independent biosynthetic pathways. All of the moieties are derived from D-glucose. The streptidine moiety is synthesized via myo-inositol, which is then oxidized at C-1 and transaminated to give scyllo-inosamine. After phosphorylation, the compound is transamidinated by arginine. The same procedure is repeated at the C-3 position. The streptose moiety is made from D-glucose via a dTDP-glucose pathway. The exact biosynthetic route for the N-methyl-L-glucosamine moiety is unknown, though the biosynthetic gene cluster have been proposed.

Reactions:
* dTDP-4-dehydro-beta-L-rhamnose => dTDP-L-rhamnose. dTDP-L-rhamnose + NADP+ <=> dTDP-4-dehydro-beta-L-rhamnose + NADPH + H+ (R02777, EC 1.1.1.133). Catalysed by dTDP-4-dehydrorhamnose reductase: PATL70BA_2389.
* D-Glucose 1-phosphate <=> D-Glucose 6-phosphate (R08639, EC 5.4.2.2). Catalysed by phosphoglucomutase: pgcA (PATL70BA_1642), pgcA (PATL70BA_2235).
* D-Glucose => D-Glucose 6-phosphate. ATP + D-Glucose <=> ADP + D-Glucose 6-phosphate (R00299, EC 2.7.1.2). Catalysed by glucokinase: PATL70BA_1530, PATL70BA_2405.
